Organism: Flavobacterium subsaxonicum WB 4.1-42 = DSM 21790. Proteins placed by automatic annotation (unreviewed entries).

Member: UDP-glucose--hexose-1-phosphate uridylyltransferase (EC 2.7.7.12). Genes: Q766_17670 (A0A0A2MT49)
  alpha-D-galactose 1-phosphate + UDP-alpha-D-glucose = alpha-D-glucose 1-phosphate + UDP-alpha-D-galactose [RHEA:13989]
Member: UDP-glucose 4-epimerase (EC 5.1.3.2). Genes: Q766_14735 (A0A0A2MKP8)
  UDP-alpha-D-glucose = UDP-alpha-D-galactose [RHEA:22168]

Pathway: galactose metabolism (carbohydrate metabolism) in Flavobacterium subsaxonicum WB 4.1-42 = DSM 21790.
